Protein processing in endoplasmic reticulum - Streptomyces yunnanensis
KEGG pathway syun04141
Organism: Streptomyces yunnanensis (Prokaryotes > Bacteria > Actinomycetota > Streptomyces)
Genes are placed on KEGG's reference pathway by orthology. The organism may not use every step.
Class: Genetic Information Processing > Folding, sorting and degradation

Genes
  MOV08_01295: bifunctional GNAT family N-acetyltransferase/ATP-binding protein [K13525]
  MOV08_38935: bifunctional GNAT family N-acetyltransferase/ATP-binding protein [K13525]
  MOV08_33665: HSP90 family protein [K04079]
  htpG (MOV08_40395): molecular chaperone HtpG [K04079]
  MOV08_03975: Hsp20/alpha crystallin family protein [K13993]
  MOV08_03990: Hsp20/alpha crystallin family protein [K13993]
  MOV08_20555: Hsp20/alpha crystallin family protein [K13993]
  MOV08_20595: Hsp20/alpha crystallin family protein [K13993]
